Isoprenoid biosynthesis in Pseudothauera hydrothermalis GD-2

Genome GCF_003345255.1 (Betaproteobacteria); 10 of 18 orthologous groups present.

- GpsA, Glycerol-3-phosphate dehydrogenase (COG0240; EC 1.1.1.94): DIE29_RS04300 (WP_102041112.1, 327 aa)
  (1) sn-glycerol 3-phosphate + NAD(+) = dihydroxyacetone phosphate + NADH + H(+). (2) sn-glycerol 3-phosphate + NADP(+) = dihydroxyacetone phosphate + NADPH + H(+)
- Idi, Isopentenyldiphosphate isomerase (COG1443; EC 5.3.3.2): DIE29_RS05515 (WP_162860591.1, 283 aa)
  isopentenyl diphosphate = dimethylallyl diphosphate
- LldD, Isopentenyl-diphosphate delta-isomerase (COG1304; EC 5.3.3.2): DIE29_RS01115 (WP_102040642.1, 389 aa)
  isopentenyl diphosphate = dimethylallyl diphosphate
- Dxr, 1-deoxy-D-xylulose 5-phosphate reductoisomerase (COG0743; EC 1.1.1.267): DIE29_RS06900 (WP_102041776.1, 396 aa)
  2-C-methyl-D-erythritol 4-phosphate + NADP(+) = 1-deoxy-D-xylulose 5-phosphate + NADPH + H(+)
- IspA, Geranylgeranyl pyrophosphate synthase (COG0142; EC 2.5.1.10): DIE29_RS09420 (WP_102043139.1, 322 aa), DIE29_RS10455 (WP_108079745.1, 299 aa)
  isopentenyl diphosphate + (2E)-geranyl diphosphate = (2E,6E)-farnesyl diphosphate + diphosphate
- IspD, 2-C-methyl-D-erythritol 4-phosphate cytidylyltransferase (COG1211; EC 2.7.7.60): DIE29_RS07745 (WP_102041630.1, 233 aa)
  2-C-methyl-D-erythritol 4-phosphate + CTP + H(+) = 4-CDP-2-C-methyl-D-erythritol + diphosphate
- IspE, 4-diphosphocytidyl-2-C-methyl-D-erythritol 2-phosphate synthase (COG1947; EC 2.7.1.148): DIE29_RS03270 (WP_114649211.1, 288 aa)
  4-CDP-2-C-methyl-D-erythritol + ATP = 4-CDP-2-C-methyl-D-erythritol 2-phosphate + ADP + H(+)
- IspF, 2-C-methyl-D-erythritol 2,4-cyclodiphosphate synthase (COG0245; EC 4.6.1.12): DIE29_RS07740 (WP_102041631.1, 163 aa)
  4-CDP-2-C-methyl-D-erythritol 2-phosphate = 2-C-methyl-D-erythritol 2,4-cyclic diphosphate + CMP
- IspG, 4-hydroxy-3-methylbut-2-enyl diphosphate synthase IspG/GcpE (COG0821; EC 1.17.7.1;EC 1.17.7.3): DIE29_RS03505 (WP_114649235.1, 416 aa)
  (2E)-4-hydroxy-3-methylbut-2-enyl diphosphate + 2 oxidized [2Fe-2S]-[ferredoxin] + H2O = 2-C-methyl-D-erythritol 2,4-cyclic diphosphate + 2 reduced [2Fe-2S]-[ferredoxin] + H(+); (2E)-4-hydroxy-3-methylbut-2-enyl diphosphate + oxidized [flavodoxin] + H2O + 2 H(+) = 2-C-methyl-D-erythritol 2,4-cyclic diphosphate + reduced [flavodoxin]
- IspH, 4-Hydroxy-3-methylbut-2-enyl diphosphate reductase IspH (COG0761; EC 1.17.7.4): DIE29_RS10440 (WP_108079748.1, 312 aa)
  (1) isopentenyl diphosphate + 2 oxidized [2Fe-2S]-[ferredoxin] + H2O = (2E)-4-hydroxy-3-methylbut-2-enyl diphosphate + 2 reduced [2Fe-2S]-[ferredoxin] + 2 H(+). (2) dimethylallyl diphosphate + 2 oxidized [2Fe-2S]-[ferredoxin] + H2O = (2E)-4-hydroxy-3-methylbut-2-enyl diphosphate + 2 reduced [2Fe-2S]-[ferredoxin] + 2 H(+)
Not found in this genome: GlpA (COG0578), DAK1 (COG2376), GldA (COG0371), PksG (COG3425), HMG1 (COG1257), ERG12 (COG1577), ERG8 (COG3890), MVD1 (COG3407)
